L-histidine degradation into L-glutamate in Ruegeria marina

Class: Amino-acid degradation. Proteins placed by automatic annotation (unreviewed entries).

Sub-pathway: N-formimidoyl-L-glutamate from L-histidine
Step 1 of 3: histidine ammonia-lyase (EC 4.3.1.3). Genes: hutH (SAMN04488239_11224, A0A1G6YYJ6)
  L-histidine = trans-urocanate + NH4(+) [RHEA:21232]
Step 2 of 3: urocanate hydratase (EC 4.2.1.49). Genes: hutU (SAMN04488239_11226, A0A1G6YWT1)
  4-imidazolone-5-propanoate = trans-urocanate + H2O [RHEA:13101]
Step 3 of 3: imidazolonepropionase (EC 3.5.2.7). Genes: hutI (SAMN04488239_11223, A0A1G6YY72)
  4-imidazolone-5-propanoate + H2O = N-formimidoyl-L-glutamate [RHEA:23660]
